Glutathione biosynthesis in Pantoea rodasii

Class: Sulfur metabolism. Proteins placed by automatic annotation (unreviewed entries).

Sub-pathway: glutathione from L-cysteine and L-glutamate
Step 1 of 2: glutamate--cysteine ligase (EC 6.3.2.2). Genes: gshA (PRCB_21735, A0A2M9W8K8)
  L-cysteine + L-glutamate + ATP = gamma-L-glutamyl-L-cysteine + ADP + phosphate + H(+) [RHEA:13285]
Step 2 of 2: glutathione synthase (EC 6.3.2.3). Genes: gshB (PRCB_20865, A0A2M9W836)
  gamma-L-glutamyl-L-cysteine + glycine + ATP = glutathione + ADP + phosphate + H(+) [RHEA:13557]
